# Protein homeostasis > ubiquitin-proteasome system > 26S proteasome > 20S core particle > beta-type components

Organism: Asparagus officinalis
Source: MapMan bin assignment (PLAZA 5.0)

Protein homeostasis > ubiquitin-proteasome system > 26S proteasome > 20S core particle > beta-type components > component beta type-1 (1):
evm.TU.AsparagusV1_05.3291.V1.1

Protein homeostasis > ubiquitin-proteasome system > 26S proteasome > 20S core particle > beta-type components > component beta type-3 (2):
- evm.TU.AsparagusV1_03.3085.V1.1
- evm.TU.AsparagusV1_08.784.V1.1

Protein homeostasis > ubiquitin-proteasome system > 26S proteasome > 20S core particle > beta-type components > component beta type-4 (2):
evm.TU.AsparagusV1_03.524.V1.1, evm.TU.AsparagusV1_07.3266.V1.1

Protein homeostasis > ubiquitin-proteasome system > 26S proteasome > 20S core particle > beta-type components > component beta type-5 (2):
evm.TU.AsparagusV1_10.1333.V1.1, evm.TU.AsparagusV1_04.1919.V1.1

Protein homeostasis > ubiquitin-proteasome system > 26S proteasome > 20S core particle > beta-type components > component beta type-6 (2):
evm.TU.AsparagusV1_01.1772.V1.1, evm.TU.AsparagusV1_04.1226.V1.1

Protein homeostasis > ubiquitin-proteasome system > 26S proteasome > 20S core particle > beta-type components > component beta type-7 (1):
evm.TU.AsparagusV1_07.2092.V1.1

Identifier: 19.2.5.1.2
Parent bin: Protein homeostasis > ubiquitin-proteasome system > 26S proteasome > 20S core particle
Child terms with annotated genes: Protein homeostasis > ubiquitin-proteasome system > 26S proteasome > 20S core particle > beta-type components > component beta type-1 (1); Protein homeostasis > ubiquitin-proteasome system > 26S proteasome > 20S core particle > beta-type components > component beta type-3 (2); Protein homeostasis > ubiquitin-proteasome system > 26S proteasome > 20S core particle > beta-type components > component beta type-4 (2); Protein homeostasis > ubiquitin-proteasome system > 26S proteasome > 20S core particle > beta-type components > component beta type-5 (2); Protein homeostasis > ubiquitin-proteasome system > 26S proteasome > 20S core particle > beta-type components > component beta type-6 (2); Protein homeostasis > ubiquitin-proteasome system > 26S proteasome > 20S core particle > beta-type components > component beta type-7 (1)
